Pathway: Streptomycin biosynthesis - Paenibacillus elgii
KEGG pathway pelg00521
Organism: Paenibacillus elgii (Prokaryotes > Bacteria > Bacilli > Paenibacillus)
Projected from a reference pathway through KEGG orthologs, so not all of it need apply to this organism.
Only part of this genome's gene assignments is listed here.
Class: Metabolism > Biosynthesis of other secondary metabolites

dTDP-L-Rha biosynthesis, Glc-1P => dTDP-L-Rha (module M00793, complete in this genome):
1) D-Glucose 1-phosphate => dTDP-glucose. Reaction R02328.
2) dTDP-glucose => dTDP-4-oxo-6-deoxy-D-glucose. dTDP-glucose <=> dTDP-4-oxo-6-deoxy-D-glucose + H2O (R06513, EC 4.2.1.46). Catalysed by dTDP-glucose 4,6-dehydratase: rfbB (ACJ7K1_23340), rfbB (ACJ7K1_27570).
3) dTDP-4-oxo-6-deoxy-D-glucose <=> dTDP-4-dehydro-beta-L-rhamnose (R06514, EC 5.1.3.13). Catalysed by dTDP-4-dehydrorhamnose 3,5-epimerase: ACJ7K1_23330.
4) dTDP-4-dehydro-beta-L-rhamnose => dTDP-L-rhamnose. Reaction R02777.

Further reactions:
- myo-Inositol => 2,4,6/3,5-Pentahydroxycyclohexanone. myo-Inositol + NAD+ <=> 2,4,6/3,5-Pentahydroxycyclohexanone + NADH + H+ (R01183, EC 1.1.1.18). Catalysed by myo-inositol 2-dehydrogenase / D-chiro-inositol 1-dehydrogenase: iolG (ACJ7K1_04410).
- D-Glucose => D-Glucose 6-phosphate. ATP + D-Glucose <=> ADP + D-Glucose 6-phosphate (R00299, EC 2.7.1.2). Catalysed by glucokinase: ACJ7K1_09160, ACJ7K1_30225.

Modules complete in this genome:
- dTDP-L-Rha biosynthesis, Glc-1P => dTDP-L-Rha (M00793)
